Organism: Solanum lycopersicum
Source: MapMan bin assignment (MapMan store resource 539)

Subgroup 1 (1):
- Solyc06g008110

Subgroup 2 (2):
- LOC101247968 (uncharacterized LOC101247968)
- Solyc11g072540

Subgroup 3 (1):
LOC101248191

COP1-SPA subcomplex (6):
COP1, LOC101249027, LOC101249698, LOC101249991, LOC101256107, LOC101263834

MapMan bin: Protein homeostasis > ubiquitin-proteasome system > ubiquitin-fold protein conjugation > Cullin-based ubiquitylation complexes > CUL4-DDB1 E3 ubiquitin ligase complexes > substrate adaptor activities
Identifier: 19.2.2.8.3.4
Parent bin: Protein homeostasis > ubiquitin-proteasome system > ubiquitin-fold protein conjugation > Cullin-based ubiquitylation complexes > CUL4-DDB1 E3 ubiquitin ligase complexes
Child terms with annotated genes: Protein homeostasis > ubiquitin-proteasome system > ubiquitin-fold protein conjugation > Cullin-based ubiquitylation complexes > CUL4-DDB1 E3 ubiquitin ligase complexes > substrate adaptor activities > substrate adaptor (OZS3) (1); Protein homeostasis > ubiquitin-proteasome system > ubiquitin-fold protein conjugation > Cullin-based ubiquitylation complexes > CUL4-DDB1 E3 ubiquitin ligase complexes > substrate adaptor activities > substrate adaptor (ABD1) (2); Protein homeostasis > ubiquitin-proteasome system > ubiquitin-fold protein conjugation > Cullin-based ubiquitylation complexes > CUL4-DDB1 E3 ubiquitin ligase complexes > substrate adaptor activities > substrate adaptor (ASG2) (1); Protein homeostasis > ubiquitin-proteasome system > ubiquitin-fold protein conjugation > Cullin-based ubiquitylation complexes > CUL4-DDB1 E3 ubiquitin ligase complexes > substrate adaptor activities > COP1-SPA substrate adaptor subcomplex (6)
